Glycerol fermentation in Cordyceps fumosorosea ARSEF 2679

Class: Polyol metabolism. Proteins placed by automatic annotation (unreviewed entries).

Sub-pathway: glycerone phosphate from glycerol (oxidative route)
Step 2 of 2: glycerone kinase (EC 2.7.1.29); triokinase (EC 2.7.1.28). Genes: ISF_08796 (A0A162I7E6), ISF_03005 (A0A168B7L9), ISF_00987 (A0A168EQ22)
  dihydroxyacetone + ATP = dihydroxyacetone phosphate + ADP + H(+) [RHEA:15773]
  D-glyceraldehyde + ATP = D-glyceraldehyde 3-phosphate + ADP + H(+) [RHEA:13941]
